RNA polymerase in Mycoplasmoides pneumoniae M129 ATCC 29342

Genome GCF_000027345.1 (Mycoplasmota); 5 of 16 orthologous groups present.

- RpoA, DNA-directed RNA polymerase, alpha subunit/40 kD subunit (COG0202): MPN_RS01065 (WP_010874548.1, 327 aa)
- RpoB, DNA-directed RNA polymerase, beta subunit/140 kD subunit (COG0085): MPN_RS02950 (WP_010874872.1, 1391 aa)
- RpoC, DNA-directed RNA polymerase, beta' subunit/160 kD subunit (COG0086): MPN_RS02945 (WP_010874871.1, 1290 aa)
- RpoD, DNA-directed RNA polymerase, sigma subunit (sigma70/sigma32) (COG0568): MPN_RS01970 (WP_010874708.1, 499 aa)
- RpoE, DNA-directed RNA polymerase, delta subunit (COG3343): MPN_RS00135 (WP_014574844.1, 144 aa)
Not found in this genome: RpoE (COG1595), RpoEps (COG5503), RpoF (COG1460), RpoN (COG1508), RpoZ (COG1758), FliA (COG1191), RPB5 (COG2012), RPB7 (COG1095), RPB9 (COG1594), RPB11 (COG1761), RPC10 (COG1996)
